Organism: Amborella trichopoda
Source: MapMan bin assignment (PLAZA 5.0)

Catalytic subunit REV3 (1):
ATR0706G256

Processivity subunit REV7 (1):
ATR0753G159

MapMan bin: DNA damage response > DNA repair polymerase activities > DNA polymerase zeta heterodimer
Identifier: 14.2.6
Parent bin: DNA damage response > DNA repair polymerase activities
Child terms with annotated genes: DNA damage response > DNA repair polymerase activities > DNA polymerase zeta heterodimer > catalytic subunit REV3 (1); DNA damage response > DNA repair polymerase activities > DNA polymerase zeta heterodimer > processivity subunit REV7 (1)
